Pathway: Alanine, aspartate and glutamate metabolism - Haliaeetus leucocephalus (bald eagle)
KEGG pathway hle00250
Organism: Haliaeetus leucocephalus (bald eagle) (Eukaryotes > Animals > Birds > Accipitriformes)
The steps and any description are KEGG's general ones. This genome's genes are matched to them by orthology.
Only part of this genome's gene assignments is listed here.
Class: Metabolism > Amino acid metabolism

## GABA (gamma-Aminobutyrate) shunt (module M00027, complete in this genome)
1) L-Glutamate => 4-Aminobutanoate. L-Glutamate <=> 4-Aminobutanoate + CO2 (R00261, EC 4.1.1.15). Catalysed by glutamate decarboxylase: GAD2 (104828871), GAD1 (104831427).
2) 4-Aminobutanoate <=> Succinate semialdehyde. 4-Aminobutanoate + 2-Oxoglutarate <=> Succinate semialdehyde + L-Glutamate (R01648, EC 2.6.1.19). Catalysed by 4-aminobutyrate aminotransferase / (S)-3-amino-2-methylpropionate transaminase: ABAT (104838601).
3) Succinate semialdehyde => Succinate. Succinate semialdehyde + NAD+ + H2O <=> Succinate + NADH + H+ (R00713, EC 1.2.1.24). Catalysed by succinate-semialdehyde dehydrogenase: ALDH5A1 (104829913).

## Further reactions
* L-Glutamate <=> Ammonia + 2-Oxoglutarate. L-Glutamate + NAD+ + H2O <=> 2-Oxoglutarate + Ammonia + NADH + H+ (R00243, EC 1.4.1.3). Catalysed by glutamate dehydrogenase (NAD(P)+): GLUD1 (104832005), 104839101.
* L-Glutamate <=> Ammonia + 2-Oxoglutarate. L-Glutamate + NADP+ + H2O <=> 2-Oxoglutarate + Ammonia + NADPH + H+ (R00248, EC 1.4.1.3). Catalysed by glutamate dehydrogenase (NAD(P)+): GLUD1, 104839101.
* L-Glutamate => L-Glutamine. ATP + L-Glutamate + Ammonia <=> ADP + Orthophosphate + L-Glutamine (R00253, EC 6.3.1.2). Catalysed by glutamine synthetase: 104833973, GLUL (104839978).
* L-Glutamine => Ammonia + L-Glutamate. L-Glutamine + H2O <=> L-Glutamate + Ammonia (R00256, EC 3.5.1.2, 6.3.5.5). Catalysed by glutaminase: GLS (104832710); carbamoyl-phosphate synthase / aspartate carbamoyltransferase / dihydroorotase: CAD (104830758).
* Ammonia => Carbamoyl phosphate. 2 ATP + Ammonia + CO2 + H2O <=> 2 ADP + Orthophosphate + Carbamoyl phosphate (R00149, EC 6.3.4.16). Catalysed by carbamoyl-phosphate synthase (ammonia): CPS1 (104841537).
* L-Glutamine => Carbamoyl phosphate. 2 ATP + L-Glutamine + HCO3- + H2O <=> 2 ADP + Orthophosphate + L-Glutamate + Carbamoyl phosphate (R00575, EC 6.3.5.5). Catalysed by carbamoyl-phosphate synthase / aspartate carbamoyltransferase / dihydroorotase: CAD.
* 2-Oxoglutaramate => 2-Oxoglutarate. 2-Oxoglutaramate + H2O <=> 2-Oxoglutarate + Ammonia (R00269, EC 3.5.1.3). Catalysed by omega-amidase: NIT2 (104831647).
* L-Glutamine => D-Glucosamine 6-phosphate. L-Glutamine + D-Fructose 6-phosphate <=> L-Glutamate + D-Glucosamine 6-phosphate (R00768, EC 2.6.1.16). Catalysed by glutamine---fructose-6-phosphate transaminase (isomerizing): GFPT1 (104829022).
* L-Glutamine => 5-Phosphoribosylamine. 5-Phosphoribosylamine + Diphosphate + L-Glutamate <=> L-Glutamine + 5-Phospho-alpha-D-ribose 1-diphosphate + H2O (R01072, EC 2.4.2.14). Catalysed by amidophosphoribosyltransferase: PPAT (104836180).
* (S)-1-Pyrroline-5-carboxylate <=> L-Glutamate. (S)-1-Pyrroline-5-carboxylate + NAD+ + 2 H2O <=> L-Glutamate + NADH + H+ (R00707, EC 1.2.1.88). Catalysed by 1-pyrroline-5-carboxylate dehydrogenase: ALDH4A1 (104837999).
* (S)-1-Pyrroline-5-carboxylate <=> L-Glutamate. (S)-1-Pyrroline-5-carboxylate + NADP+ + 2 H2O <=> L-Glutamate + NADPH + H+ (R00708, EC 1.2.1.88). Catalysed by 1-pyrroline-5-carboxylate dehydrogenase: ALDH4A1.
* Citrate => beta-Citryl-L-glutamate. ATP + Citrate + L-Glutamate <=> ADP + Orthophosphate + beta-Citryl-L-glutamate (R10677, EC 6.3.1.17). Catalysed by beta-citrylglutamate/N-acetylaspartylglutamate synthase: RIMKLB (104836674).
* L-Alanine <=> Pyruvate. L-Alanine + 2-Oxoglutarate <=> Pyruvate + L-Glutamate (R00258, EC 2.6.1.2). Catalysed by alanine transaminase: 104832919, GPT2 (104842595).
* L-Alanine => Pyruvate. L-Alanine + Glyoxylate <=> Pyruvate + Glycine (R00369, EC 2.6.1.44). Catalysed by alanine-glyoxylate transaminase / (R)-3-amino-2-methylpropionate-pyruvate transaminase: AGXT2 (104830618); alanine-glyoxylate transaminase / serine-glyoxylate transaminase / serine-pyruvate transaminase: AGXT (104827911).
* 2-Oxosuccinamate => Oxaloacetate. 2-Oxosuccinamate + H2O <=> Oxaloacetate + Ammonia (R00348, EC 3.5.1.3). Catalysed by omega-amidase: NIT2.
* L-Aspartate <=> Oxaloacetate. L-Aspartate + 2-Oxoglutarate <=> Oxaloacetate + L-Glutamate (R00355, EC 2.6.1.1). Catalysed by aspartate aminotransferase, cytoplasmic: GOT1 (104830233); aspartate aminotransferase, mitochondrial: GOT2 (104841943).
* L-Aspartate => Oxaloacetate. L-Aspartate + H2O + Oxygen <=> Oxaloacetate + Ammonia + Hydrogen peroxide (R00357, EC 1.4.3.2). Catalysed by L-amino-acid oxidase: IL4I1 (104832888).
* D-Aspartate => Oxaloacetate. D-Aspartate + H2O + Oxygen <=> Oxaloacetate + Ammonia + Hydrogen peroxide (R00359, EC 1.4.3.1). Catalysed by D-aspartate oxidase: DDO (104828160).
* L-Asparagine => L-Aspartate. L-Asparagine + H2O <=> L-Aspartate + Ammonia (R00485, EC 3.5.1.1). Catalysed by L-asparaginase / beta-aspartyl-peptidase: ASRGL1 (104830685).
* L-Aspartate => N-Acetyl-L-aspartate. Acetyl-CoA + L-Aspartate <=> CoA + N-Acetyl-L-aspartate (R00487, EC 2.3.1.17). Catalysed by aspartate N-acetyltransferase: ASPNAT (104837868).
* N-Acetyl-L-aspartate => L-Aspartate. N-Acetyl-L-aspartate + H2O <=> Acetate + L-Aspartate (R00488, EC 3.5.1.15). Catalysed by aspartoacylase: ASPA (104835629).
* L-Aspartate <=> L-Asparagine. ATP + L-Aspartate + L-Glutamine + H2O <=> AMP + Diphosphate + L-Asparagine + L-Glutamate (R00578, EC 6.3.5.4). Catalysed by asparagine synthase (glutamine-hydrolysing): ASNS (104828033).
* L-Aspartate => N6-(1,2-Dicarboxyethyl)-AMP. GTP + IMP + L-Aspartate <=> GDP + Orthophosphate + N6-(1,2-Dicarboxyethyl)-AMP (R01135, EC 6.3.4.4). Catalysed by adenylosuccinate synthase: ADSS2 (104828712), ADSS1 (104842084).
* N6-(1,2-Dicarboxyethyl)-AMP => Fumarate. N6-(1,2-Dicarboxyethyl)-AMP <=> Fumarate + AMP (R01083, EC 4.3.2.2). Catalysed by adenylosuccinate lyase: ADSL (104829994).
* L-Aspartate => N-Carbamoyl-L-aspartate. Carbamoyl phosphate + L-Aspartate <=> Orthophosphate + N-Carbamoyl-L-aspartate (R01397, EC 2.1.3.2). Catalysed by carbamoyl-phosphate synthase / aspartate carbamoyltransferase / dihydroorotase: CAD.
* L-Aspartate => N-(L-Arginino)succinate. ATP + L-Citrulline + L-Aspartate <=> AMP + Diphosphate + N-(L-Arginino)succinate (R01954, EC 6.3.4.5). Catalysed by argininosuccinate synthase: ASS1 (104833904).
* N-(L-Arginino)succinate => Fumarate. N-(L-Arginino)succinate <=> Fumarate + L-Arginine (R01086, EC 4.3.2.1). Catalysed by argininosuccinate lyase: ASL (104835550).
* N-Acetyl-L-aspartate => N-Acetylaspartylglutamate. ATP + N-Acetyl-L-aspartate + L-Glutamate <=> ADP + Orthophosphate + N-Acetylaspartylglutamate (R10678, EC 6.3.2.41). Catalysed by beta-citrylglutamate/N-acetylaspartylglutamate synthase: RIMKLB.
* N-Acetylaspartylglutamate => N-Acetyl-L-aspartate. N-Acetylaspartylglutamate + H2O <=> N-Acetyl-L-aspartate + L-Glutamate (R10687, EC 3.4.17.21). Catalysed by glutamate carboxypeptidase II (folate hydrolase 1): 104838486.
* N-Acetylaspartylglutamylglutamate => N-Acetylaspartylglutamate. N-Acetylaspartylglutamylglutamate + H2O <=> N-Acetylaspartylglutamate + L-Glutamate (R10688, EC 3.4.17.21). Catalysed by glutamate carboxypeptidase II (folate hydrolase 1): 104838486.

## Modules complete in this genome
* GABA (gamma-Aminobutyrate) shunt (M00027)
